One subsystem of Path2Models BMID000000141994, a genome-scale metabolic model of Oceanimonas sp. (strain GK1): 24 reactions and 35 genes.
The model assigns no subsystems; reactions are grouped by the KEGG pathway of their KEGG reaction, so a group may be only a fragment of its pathway. Arrows are two-way because the pipeline did not curate directions.

1. L-Glutamate:ammonia ligase (ADP-forming), EC 6.3.1.2
   H(+) + L-glutamine zwitterion + ADP + phosphate <=> NH4(+) + ATP + L-glutamate  (intracellular)
   Genes: GU3_00180 or GU3_02690 or GU3_12005 or GU3_12010 or GU3_07005 or MetaCyc_GI6E_554_MONOMER or MetaCyc_GI6E_2490_MONOMER
   KEGG R00253

2. L-Glutamate:NADP+ oxidoreductase (transaminating), EC 1.4.1.13
   H(+) + 2-oxoglutarate + L-glutamine zwitterion + NADPH <=> NADP(+) + 2 L-glutamate  (intracellular)
   Genes: GU3_03905 or GU3_03910 or GU3_02115 or GU3_10385 or GU3_09485 or MetaCyc_GI6E_812_MONOMER or MetaCyc_GI6E_813_MONOMER
   KEGG R00114

3. L-glutamate:NAD+ oxidoreductase (transaminating), EC 1.4.1.14
   H(+) + NADH(2-) + 2-oxoglutarate + L-glutamine zwitterion <=> NAD(+) + 2 L-glutamate  (intracellular)
   Genes: GU3_03905 or GU3_03910 or GU3_02115 or GU3_10385 or GU3_09485 or MetaCyc_GI6E_812_MONOMER or MetaCyc_GI6E_813_MONOMER
   KEGG R00093

4. L-glutamate:NAD+ oxidoreductase (deaminating), EC 1.4.1.2, 1.4.1.3, 1.4.1.4
   H2O + NAD(+) + L-glutamate <=> H(+) + NADH(2-) + NH4(+) + 2-oxoglutarate  (intracellular)
   Genes: GU3_10385 or GU3_02115 or GU3_03905 or GU3_03910 or MetaCyc_GI6E_2159_MONOMER
   KEGG R00243

5. L-Glutamate:NADP+ oxidoreductase (deaminating), EC 1.4.1.13, 1.4.1.2, 1.4.1.3, 1.4.1.4
   H2O + NADP(+) + L-glutamate <=> H(+) + NH4(+) + 2-oxoglutarate + NADPH  (intracellular)
   Genes: GU3_02115 or GU3_03905 or GU3_03910 or GU3_10385 or MetaCyc_GI6E_433_MONOMER or MetaCyc_GI6E_812_MONOMER or MetaCyc_GI6E_813_MONOMER
   KEGG R00248

6. L-glutamate:ferredoxin oxidoreductase (transaminating), EC 1.4.7.1
   2 H(+) + 2 reduced ferredoxin + 2-oxoglutarate + L-glutamine zwitterion <=> 2 oxidized ferredoxin + 2 L-glutamate  (intracellular)
   Genes: MetaCyc_GI6E_812_MONOMER or MetaCyc_GI6E_813_MONOMER
   KEGG R00021

7. nitrite:ferredoxin oxidoreductase, EC 1.7.7.2
   nitrite + 2 oxidized ferredoxin + H2O <=> 2 reduced ferredoxin + nitrate  (intracellular)
   Genes: GU3_11045 or GU3_11060 or MetaCyc_GI6E_1850_MONOMER or MetaCyc_GI6E_2295_MONOMER
   KEGG R00791

8. reduced ferredoxin:dinitrogen oxidoreductase (ATP-hydrolysing), EC 1.18.6.1
   8 H(+) + 8 reduced ferredoxin + 16 H2O + 16 ATP + dinitrogen <=> 2 NH4(+) + 8 oxidized ferredoxin + 16 ADP + 16 phosphate + H2  (intracellular)
   Genes: GU3_11215
   KEGG R05185

9. Reduced flavodoxin:dinitrogen oxidoreductase (ATP-hydrolysing), EC 1.19.6.1
   H2O + ATP + 6 a reduced flavodoxin + dinitrogen <=> 2 NH4(+) + 6 an oxidized flavodoxin + ADP + phosphate  (intracellular)
   Genes: GU3_11215
   KEGG R05186

10. R09809, EC 1.7.1.14
   H2O + dinitrogen oxide <=> NH4(+) + nitric oxide  (intracellular)
   Genes: GU3_00450
   KEGG R09809

11. Nitrite reductase (NAD(P)H), EC 1.7.1.4
   5 H(+) + nitrite + 3 NADPH <=> NH4(+) + 2 H2O + 3 NADP(+)  (intracellular)
   Genes: MetaCyc_GI6E_2633_MONOMER
   KEGG R00789

12. nitrite:NADP+ oxidoreductase, EC 1.7.1.1, 1.7.1.2, 1.7.1.3
   H(+) + nitrate + NADPH <=> nitrite + H2O + NADP(+)  (intracellular)
   Genes: GU3_11045 or GU3_11060 or MetaCyc_GI6E_1850_MONOMER or MetaCyc_GI6E_2295_MONOMER
   KEGG R00796

13. nitrous-oxide:NADP+ oxidoreductase, EC 1.7.1.14, 1.7.2.5
   H2O + NADP(+) + dinitrogen oxide <=> H(+) + 2 nitric oxide + NADPH  (intracellular)
   Genes: GU3_00450 or MetaCyc_GI6E_91_MONOMER
   KEGG R09446

14. nitric-oxide:ferricytochrome-c oxidoreductase, EC 1.7.2.1
   H2O + nitric oxide + ferricytochrome c <=> H(+) + nitrite + ferrocytochrome c  (intracellular)
   Genes: GU3_12660
   KEGG R00783

15. nitrous-oxide:ferricytochrome-c oxidoreductase, EC 1.7.2.5
   H2O + 2 ferricytochrome c + dinitrogen oxide <=> 2 H(+) + 2 nitric oxide + 2 ferrocytochrome c  (intracellular)
   Genes: GU3_00450
   KEGG R00294

16. nitric-oxide:oxidized azurin oxidoreductase, EC 1.7.2.1
   H2O + nitric oxide + an oxidized azurin <=> H(+) + nitrite + a reduced azurin  (intracellular)
   Genes: GU3_12660
   KEGG R00785

17. nitrite:acceptor oxidoreductase, EC 1.7.99.4
   nitrite + H2O + an oxidized electron acceptor <=> nitrate + AH2  (intracellular)
   Genes: GU3_11045 or GU3_11060 or MetaCyc_GI6E_1850_MONOMER or MetaCyc_GI6E_2295_MONOMER
   KEGG R00798

18. nitrite:NAD+ oxidoreductase, EC 1.17.3.2, 1.7.1.1, 1.7.1.2
   H(+) + NADH(2-) + nitrate <=> nitrite + H2O + NAD(+)  (intracellular)
   Genes: GU3_11045 or GU3_11060
   KEGG R00794

19. nitrous-oxide:NAD+ oxidoreductase, EC 1.7.1.14, 1.7.2.5, 1.7.99.7
   H2O + dinitrogen oxide + NAD(+) <=> H(+) + NADH(2-) + 2 nitric oxide  (intracellular)
   Genes: GU3_00450
   KEGG R02492

20. R09808, EC 1.7.1.14
   dinitrogen oxide + dinitrogen <=> hydrogen azide + nitric oxide  (intracellular)
   Genes: GU3_00450
   KEGG R09808

21. ethylnitronate:oxygen 2-oxidoreductase (nitrite-forming), EC 1.13.12.16
   H(+) + nitrite + H2O + flavin mononucleotide + acetaldehyde <=> FMNH2 + nitroethane + dioxygen  (intracellular)
   Genes: GU3_10700
   KEGG R00025

22. Carbon-dioxide:ammonia ligase (ADP-forming,carbamate-phosphorylating), EC 6.3.4.16
   3 H(+) + carbamoyl phosphate(2-) + 2 ADP + phosphate <=> CO(2) + NH4(+) + H2O + 2 ATP  (intracellular)
   Genes: MetaCyc_GI6E_2547_MONOMER or MetaCyc_GI6E_2548_MONOMER or MetaCyc_GI6E_3151_MONOMER
   KEGG R00149

23. carbonate hydro-lyase (carbon-dioxide-forming), EC 1.6.5.4, 4.2.1.1
   H(+) + bicarbonate <=> CO(2) + H2O  (intracellular)
   Genes: GU3_01395 or MetaCyc_GI6E_2_MONOMER or MetaCyc_GI6E_284_MONOMER or MetaCyc_GI6E_2783_MONOMER
   KEGG R00132, R10092

24. Nitrile aminohydrolase, EC 3.5.5.1, 3.5.5.2, 3.5.5.5, 3.5.5.7
   2 H2O + a nitrile <=> NH4(+) + fatty acid anion  (intracellular)
   Genes: MetaCyc_GI6E_754_MONOMER or MetaCyc_GI6E_859_MONOMER
   KEGG R00540

Genes: GU3_03905, GU3_03910, GU3_02115, GU3_10385, GU3_09485, MetaCyc_GI6E_812_MONOMER, MetaCyc_GI6E_813_MONOMER, MetaCyc_GI6E_2159_MONOMER, MetaCyc_GI6E_433_MONOMER, GU3_00180, GU3_02690, GU3_12005, GU3_12010, GU3_07005, MetaCyc_GI6E_554_MONOMER, MetaCyc_GI6E_2490_MONOMER, GU3_11045, GU3_11060, MetaCyc_GI6E_1850_MONOMER, MetaCyc_GI6E_2295_MONOMER, GU3_10700, GU3_12660, GU3_01395, MetaCyc_GI6E_2_MONOMER, MetaCyc_GI6E_284_MONOMER, MetaCyc_GI6E_2783_MONOMER, GU3_00450, GU3_11215, MetaCyc_GI6E_91_MONOMER, MetaCyc_GI6E_2633_MONOMER, MetaCyc_GI6E_2547_MONOMER, MetaCyc_GI6E_2548_MONOMER, MetaCyc_GI6E_3151_MONOMER, MetaCyc_GI6E_754_MONOMER, MetaCyc_GI6E_859_MONOMER

Subsystem: Nitrogen metabolism